AMP biosynthesis via salvage pathway in Corynebacterium hiratae

Class: Purine metabolism. Proteins placed by automatic annotation (unreviewed entries).

Sub-pathway: AMP from ADP
Step 1 of 1: adenylate kinase (EC 2.7.4.3). Genes: adk (FNY97_04765, A0A2N6TL12)
  AMP + ATP = 2 ADP [RHEA:12973]

Sub-pathway: AMP from adenine
Step 1 of 1: adenine phosphoribosyltransferase (EC 2.4.2.7). Genes: apt (FNY97_01365, A0A2N6TM70)
  AMP + diphosphate = 5-phospho-alpha-D-ribose 1-diphosphate + adenine [RHEA:16609]
